Carbohydrate-active enzymes of one genome, by CAZy family (locus or protein name [GenBank protein]).
Glycoside Hydrolases (GH) in 19 proteins; GlycosylTransferases (GT) in 15 proteins; Carbohydrate Esterases (CE) in 1 proteins; Carbohydrate-Binding Modules (CBM) in 3 proteins

GH1
  G4Z18_01645 [QJU68056.1]
  G4Z18_01075 [QJU67954.1]
  G4Z18_01650 [QJU68057.1]
  G4Z18_05790 [QJU68759.1]
GH2
  G4Z18_04970 [QJU68621.1]
GH3
  G4Z18_07450 [QJU69037.1]
GH13
  G4Z18_06410 (TreC) [QJU69333.1]
  G4Z18_08440 (GtfA) [QJU69199.1]
  G4Z18_00190 [QJU67804.1]
GH25
  G4Z18_00990 [QJU69283.1]
  G4Z18_01920 [QJU68101.1]
GH30
  G4Z18_08720 [QJU69251.1]
GH36
  G4Z18_08450 [QJU69201.1]
GH42
  G4Z18_08710 [QJU69250.1]
GH70
  G4Z18_02510 [QJU68196.1]
GH73
  G4Z18_05970 [QJU68778.1]
  G4Z18_01965 [QJU68109.1]
GH170
  G4Z18_01670 [QJU68059.1]
GHnc
  G4Z18_02770 [QJU68246.1]
GT2
  G4Z18_08085 [QJU69144.1]
  G4Z18_06980 [QJU68953.1]
  G4Z18_06985 [QJU68954.1]
  G4Z18_07085 [QJU68973.1]
  G4Z18_01045 [QJU67948.1]
GT4
  G4Z18_06225 [QJU68823.1]
  G4Z18_06230 [QJU68824.1]
  G4Z18_03045 [QJU68300.1]
  G4Z18_03050 [QJU68301.1]
GT28
  G4Z18_05480 (MurG) [QJU68709.1]
GT51
  G4Z18_04270 [QJU68498.1]
  G4Z18_05230 [QJU68665.1]
GT113
  G4Z18_07850 [QJU69349.1]
GT119
  G4Z18_06040 [QJU69329.1]
  G4Z18_03155 [QJU68316.1]
CE9
  G4Z18_08215 (NagA) [QJU69165.1]
CBM50
  G4Z18_04790 [QJU69318.1]
CBM50+CBM50
  G4Z18_06875 [QJU68934.1]
  G4Z18_03815 [QJU68428.1]

This is Oenococcus oeni OE37.